A KEGG organism pathway
Organism: Burkholderia ubonensis (Prokaryotes > Bacteria > Betaproteobacteria > Burkholderia)
Genes are placed on KEGG's reference pathway by orthology. The organism may not use every step.

Reaction sequence 1
1. L-Tyrosine <=> 3-(4-Hydroxyphenyl)pyruvate. L-Tyrosine + 2-Oxoglutarate <=> 3-(4-Hydroxyphenyl)pyruvate + L-Glutamate (R00734, EC 2.6.1.57, 2.6.1.9). Catalysed by histidinol-phosphate aminotransferase: hisC (BW23_1326), hisC (BW23_2079); aromatic-amino-acid transaminase: BW23_2656, BW23_5147.
2. 3-(4-Hydroxyphenyl)pyruvate => Homogentisate. 3-(4-Hydroxyphenyl)pyruvate + Oxygen <=> Homogentisate + CO2 (R02521, EC 1.13.11.27). Catalysed by 4-hydroxyphenylpyruvate dioxygenase: hppD (BW23_1439), BW23_5187.
3. Homogentisate => 4-Maleylacetoacetate. Homogentisate + Oxygen <=> 4-Maleylacetoacetate (R02519, EC 1.13.11.5). Catalysed by homogentisate 1,2-dioxygenase: hmgA (BW23_916).
4. 4-Maleylacetoacetate <=> 4-Fumarylacetoacetate (R03181, EC 5.2.1.2). Catalysed by maleylacetoacetate isomerase: maiA (BW23_2074).
5. 4-Fumarylacetoacetate => Acetoacetate + Fumarate. Acetoacetate + Fumarate <=> 4-Fumarylacetoacetate + H2O (R01364, EC 3.7.1.2). Catalysed by fumarylacetoacetase: fahA (BW23_915); fumarylacetoacetate (FAA) hydrolase: BW23_1971.

Reaction sequence 2
1. 3,4-Dihydroxyphenylacetate <=> 2-Hydroxy-5-carboxymethylmuconate semialdehyde. 3,4-Dihydroxyphenylacetate + Oxygen <=> 2-Hydroxy-5-carboxymethylmuconate semialdehyde (R03303, EC 1.13.11.15). Catalysed by 3,4-dihydroxyphenylacetate 2,3-dioxygenase: hpaD (BW23_5046).
2. 2-Hydroxy-5-carboxymethylmuconate semialdehyde <=> 5-Carboxymethyl-2-hydroxymuconate. 2-Hydroxy-5-carboxymethylmuconate semialdehyde + NAD+ + H2O <=> 5-Carboxymethyl-2-hydroxymuconate + NADH + H+ (R04418, EC 1.2.1.60). Catalysed by 5-carboxymethyl-2-hydroxymuconic-semialdehyde dehydrogenase: hpaE (BW23_5045).
3. 5-Carboxymethyl-2-hydroxymuconate <=> 5-Carboxy-2-oxohept-3-enedioate (R04379, EC 5.3.3.10). Catalysed by 5-carboxymethyl-2-hydroxymuconate isomerase: BW23_3912, BW23_5047.
4. 5-Carboxy-2-oxohept-3-enedioate => 2-Hydroxyhepta-2,4-dienedioate. 5-Carboxy-2-oxohept-3-enedioate <=> 2-Hydroxyhepta-2,4-dienedioate + CO2 (R04380, EC 4.1.1.68). Catalysed by 5-oxopent-3-ene-1,2,5-tricarboxylate decarboxylase / 2-hydroxyhepta-2,4-diene-1,7-dioate isomerase: hpaG (BW23_5043), hpaG (BW23_5044).
5. 2-Hydroxyhepta-2,4-dienedioate <=> 2-Oxohept-3-enedioate. 2-Oxohept-3-enedioate <=> 2-Hydroxyhepta-2,4-dienedioate (R04134, EC 5.3.3.-). Catalysed by 5-oxopent-3-ene-1,2,5-tricarboxylate decarboxylase / 2-hydroxyhepta-2,4-diene-1,7-dioate isomerase: hpaG.

Further reactions
  L-Tyrosine => 3,4-Dihydroxy-L-phenylalanine. L-Tyrosine + Oxygen <=> 3,4-Dihydroxy-L-phenylalanine + H2O (R00731, EC 1.14.18.1). Catalysed by tyrosinase: melO (BW23_4486), BW23_6019.
  3,4-Dihydroxyphenylacetaldehyde => 3,4-Dihydroxyphenylacetate. 3,4-Dihydroxyphenylacetaldehyde + NAD+ + H2O <=> 3,4-Dihydroxyphenylacetate + NADH + H+ (R03300, EC 1.2.1.39). Catalysed by phenylacetaldehyde dehydrogenase: BW23_5568.
  5,6-Dihydroxyindole => Indole-5,6-quinone. 2 5,6-Dihydroxyindole + Oxygen <=> 2 Indole-5,6-quinone + 2 H2O (R04884, EC 1.14.18.1). Catalysed by tyrosinase: melO, BW23_6019.
  Tyramine => 4-Hydroxyphenylacetaldehyde. Tyramine + H2O + Oxygen <=> 4-Hydroxyphenylacetaldehyde + Ammonia + Hydrogen peroxide (R02382, EC 1.4.3.4). Catalysed by monoamine oxidase: BW23_6145, BW23_6156.
  4-Hydroxyphenylacetaldehyde <=> 4-Hydroxyphenylacetate. 4-Hydroxyphenylacetaldehyde + NAD+ + H2O <=> 4-Hydroxyphenylacetate + NADH + H+ (R02695, EC 1.2.1.39). Catalysed by phenylacetaldehyde dehydrogenase: BW23_5568.
  3-Fumarylpyruvate => Pyruvate + Fumarate. 3-Fumarylpyruvate + H2O <=> Fumarate + Pyruvate (R01085, EC 3.7.1.20). Catalysed by fumarylpyruvate hydrolase: BW23_5342.
  L-Tyrosine => Dopaquinone. 3,4-Dihydroxy-L-phenylalanine + L-Tyrosine + Oxygen <=> Dopaquinone + 3,4-Dihydroxy-L-phenylalanine + H2O (R02078, EC 1.14.18.1). Catalysed by tyrosinase: melO, BW23_6019.
  2-Hydroxyhepta-2,4-dienedioate => 2,4-Dihydroxyhept-2-enedioate. 2-Hydroxyhepta-2,4-dienedioate + H2O <=> 2,4-Dihydroxyhept-2-enedioate (R06897, EC 4.2.1.-). Catalysed by 2-oxo-hept-3-ene-1,7-dioate hydratase: hpaH (BW23_5048).
  2,4-Dihydroxyhept-2-enedioate => Succinate semialdehyde. Succinate semialdehyde + Pyruvate <=> 2,4-Dihydroxyhept-2-enedioate (R01647, EC 4.1.2.52). Catalysed by 4-hydroxy-2-oxoheptanedioate aldolase: hpaI (BW23_5049).
  Succinate semialdehyde => Succinate. Succinate semialdehyde + NAD+ + H2O <=> Succinate + NADH + H+ (R00713, EC 1.2.1.16). Catalysed by succinate-semialdehyde dehydrogenase / glutarate-semialdehyde dehydrogenase: gabD (BW23_3798), BW23_5267, BW23_5958.
  Succinate semialdehyde => Succinate. Succinate semialdehyde + NADP+ + H2O <=> Succinate + NADPH + H+ (R00714, EC 1.2.1.16, 1.2.1.79). Catalysed by succinate-semialdehyde dehydrogenase / glutarate-semialdehyde dehydrogenase: gabD, BW23_5267, BW23_5958.
  2-Oxohept-3-enedioate => 2,4-Dihydroxyhept-2-enedioate. 2-Oxohept-3-enedioate + H2O <=> 2,4-Dihydroxyhept-2-enedioate (R04132, EC 4.2.1.-). Catalysed by 2-oxo-hept-3-ene-1,7-dioate hydratase: hpaH.
  Dopamine => 3,4-Dihydroxyphenylacetaldehyde. Dopamine + H2O + Oxygen <=> 3,4-Dihydroxyphenylacetaldehyde + Ammonia + Hydrogen peroxide (R04300, EC 1.4.3.4). Catalysed by monoamine oxidase: BW23_6145, BW23_6156.
  3-Methoxytyramine => 3-Methoxy-4-hydroxyphenylacetaldehyde. 3-Methoxytyramine + H2O + Oxygen <=> 3-Methoxy-4-hydroxyphenylacetaldehyde + Hydrogen peroxide + Ammonia (R04890, EC 1.4.3.4). Catalysed by monoamine oxidase: BW23_6145, BW23_6156.
  L-Noradrenaline => 3,4-Dihydroxymandelaldehyde. L-Noradrenaline + H2O + Oxygen <=> 3,4-Dihydroxymandelaldehyde + Ammonia + Hydrogen peroxide (R02532, EC 1.4.3.4). Catalysed by monoamine oxidase: BW23_6145, BW23_6156.
  L-Normetanephrine => 3-Methoxy-4-hydroxyphenylglycolaldehyde. L-Normetanephrine + H2O + Oxygen <=> 3-Methoxy-4-hydroxyphenylglycolaldehyde + Ammonia + Hydrogen peroxide (R04893, EC 1.4.3.4). Catalysed by monoamine oxidase: BW23_6145, BW23_6156.
  L-Adrenaline => 3,4-Dihydroxymandelaldehyde. L-Adrenaline + H2O + Oxygen <=> 3,4-Dihydroxymandelaldehyde + Methylamine + Hydrogen peroxide (R02919, EC 1.4.3.4). Catalysed by monoamine oxidase: BW23_6145, BW23_6156.
  L-Metanephrine => 3-Methoxy-4-hydroxyphenylglycolaldehyde. L-Metanephrine + H2O + Oxygen <=> 3-Methoxy-4-hydroxyphenylglycolaldehyde + Hydrogen peroxide + Methylamine (R04894, EC 1.4.3.4). Catalysed by monoamine oxidase: BW23_6145, BW23_6156.
  3,4-Dihydroxyphenylethyleneglycol <=> 3,4-Dihydroxymandelaldehyde. 3,4-Dihydroxyphenylethyleneglycol + NAD+ <=> 3,4-Dihydroxymandelaldehyde + NADH + H+ (R04880, EC 1.1.1.1). Catalysed by S-(hydroxymethyl)glutathione dehydrogenase / alcohol dehydrogenase: BW23_2290; alcohol dehydrogenase, propanol-preferring: adhA (BW23_5205), BW23_6087.

Compounds on the reference map, across all species
Pyruvate; Succinate; L-Tyrosine; Fumarate; Phenol; Acetoacetate; Succinate semialdehyde; 3,4-Dihydroxy-L-phenylalanine; Tyramine; Hydroquinone; Homogentisate; L-Noradrenaline; 2,5-Dihydroxybenzoate; 4-Hydroxyphenylacetate; L-Adrenaline; 4-Coumarate; Dopaquinone; 4-Maleylacetoacetate; 3,5-Diiodo-L-tyrosine; 4-Fumarylacetoacetate; 3,4-Dihydroxyphenylacetate; 3-(4-Hydroxyphenyl)pyruvate; Maleic acid; L-Dopachrome; Thyroxine; Rosmarinate; Maleylpyruvate; N-Methyltyramine; Triiodothyronine; 3-Fumarylpyruvate; 3-Iodo-L-tyrosine; 2-Oxohept-3-enedioate; 4-Chlorophenylacetate; Dopamine; 4-Hydroxyphenylacetaldehyde; (R)-3-(4-Hydroxyphenyl)lactate; 3,4-Dihydroxyphenylacetaldehyde; 3-(3,4-Dihydroxyphenyl)pyruvate; 5-Carboxy-2-oxohept-3-enedioate; 5,6-Dihydroxyindole-2-carboxylate; 5-Carboxymethyl-2-hydroxymuconate; 3-Amino-3-(4-hydroxyphenyl)propanoate; 2-Hydroxy-5-carboxymethylmuconate semialdehyde; 4-(L-Alanin-3-yl)-2-hydroxy-cis,cis-muconate 6-semialdehyde; 5-(L-Alanin-3-yl)-2-hydroxy-cis,cis-muconate 6-semialdehyde; 4-Hydroxyphenylacetyl-CoA; 2-Hydroxy-3-(4-hydroxyphenyl)propenoate; 3,4-Dihydroxyphenylethyleneglycol; 3,4-Dihydroxymandelaldehyde; 5,6-Dihydroxyindole; Indole-5,6-quinone; 3,4-Dihydroxymandelate; 3-Methoxy-4-hydroxyphenylacetaldehyde; Homovanillate; 3-Methoxy-4-hydroxyphenylglycolaldehyde; 3-Methoxy-4-hydroxymandelate; Gentisate aldehyde; 3-Methoxytyramine; L-Metanephrine; L-Normetanephrine; 3-Hydroxyphenylacetate; 3-Methoxy-4-hydroxyphenylethyleneglycol; 4-Hydroxyphenylacetylglutamic acid; p-Hydroxyphenylacetylglycine; 2-Hydroxyhepta-2,4-dienedioate; 2-Carboxy-2,3-dihydro-5,6-dihydroxyindole; 4-Hydroxyphenylethanol; Salidroside; Stizolobate; Stizolobinate; Hordenine; 2,4-Dihydroxyhept-2-enedioate; 3,4-Dihydroxyphenylpropanoate; Cysteinyldopa; Phaeomelanin; Eumelanin; 5,6-Indolequinone-2-carboxylic acid; (R)-3-(3,4-Dihydroxyphenyl)lactate

Name of this pathway: Tyrosine metabolism - Burkholderia ubonensis
KEGG pathway bub00350
Class: Metabolism > Amino acid metabolism

Modules complete in this genome
  Tyrosine degradation, tyrosine => homogentisate (M00044)
  Homoprotocatechuate degradation, homoprotocatechuate => 2-oxohept-3-enedioate (M00533)

Related pathways
  Citrate cycle (TCA cycle); Phenylalanine metabolism; Phenylalanine, tyrosine and tryptophan biosynthesis; Pyruvate metabolism; Butanoate metabolism
